Novobiocin biosynthesis - Evansella cellulosilytica
KEGG pathway bco00401
Organism: Evansella cellulosilytica (Prokaryotes > Bacteria > Bacilli > Evansella)
Genes are placed on KEGG's reference pathway by orthology. The organism may not use every step.
Class: Metabolism > Biosynthesis of other secondary metabolites

Reactions:
- L-Tyrosine <=> 3-(4-Hydroxyphenyl)pyruvate. L-Tyrosine + 2-Oxoglutarate <=> 3-(4-Hydroxyphenyl)pyruvate + L-Glutamate (R00734, EC 2.6.1.9). Catalysed by histidinol-phosphate aminotransferase: Bcell_1881.
- Prephenate => 3-(4-Hydroxyphenyl)pyruvate. Prephenate + NAD+ <=> 3-(4-Hydroxyphenyl)pyruvate + CO2 + NADH + H+ (R01728, EC 1.3.1.12). Catalysed by prephenate dehydrogenase: Bcell_1882.
